sulfite oxidation IV

Organism: Manihot esculenta
Source: CassavaCyc enzyme list, placed on PMN pathways by enzyme name (computationally predicted pathway/genome database)

Reaction steps:
1. sulfite + dioxygen + H2O => hydrogen peroxide + sulfate (EC 1.8.3.1; SULFITE-OXIDASE-RXN)
   enzyme: sulfite oxidase, encoded by Manes.18G142504, Manes.15G160200, Manes.17G103400

Genes (3): Manes.18G142504, Manes.15G160200, Manes.17G103400

Identifier: PWY-5326
Pathway class: Sulfite Oxidation
Evidence in the reference record: computational

Summary (from the reference record of this pathway):
General background: Sulfite is generated endogenously by the metabolism of sulfur-containing amino acids such as methionine and cysteine. In addition, sulfite is formed from sulfur dioxide, an environmental pollutant, and is provided exogenously, either as a constituent of certain fruits, or as a preservative in dried fruits, vegetables and wine [PMID 8586770] [PMID 16407262]. Sulfite in excess will cause damage to the organism, by breaking disulfide bridges (sulfitolysis), forming metabolic inhibitors such as hydroxysulfonates and interfere with the availability of essential cations required for nutrition. About the pathway: Sulfite oxidation is different in plants and animals. In vertebrates the role of sulfite oxidation lays in the detoxification of sulfite derived from the decomposition of sulfur-containing amino acids. Plants assimilate sulfur by reducing sulfate via sulfite to sulfide to form cysteine. One major point is the different location of sulfite oxidase (SO). The enzyme is found in vertebrates in the mitochondria whereas the plant SO has been localized to the peroxisome [PMID 15653809]. Sulfite oxidation constitutes a converse pathway to sulfate assimilation which has been found in chloroplasts. Therefore, peroxisomal sulfite detoxification solves the problem of having two counteracting pathways in the same cell compartment [PMID 16307306]. In contrast to its animal counterpart SO lacks the heme domain, hence being the only known Mo enzyme that possesses no other redox-active centers [PMID 11598126]. It has been demonstrated that the reaction catalyzed by sulfite oxidase involves the conversion of molecular oxygen into hydrogen peroxide [PMID 16407262]. While sulfite produced during the process of sulfate assimilation is fast converted into sulfide, SO has been discussed to serve as 'safety valve' to detoxify increased levels of sulfite [PMID 16307306] which would be harmful to plants. Under such conditions (high sulfite concentration) the catalase in the peroxisomes is inhibited and excess hydrogen peroxide adds sulfite oxidizing capacities in a non-enzymatically way, hence both enzymatic and non-enzymatic steps are involved in the sulfite oxidation in plants [PMID 16407262].
